L-lysine degradation via saccharopine pathway in Flavilitoribacter nigricans DSM 23189 = NBRC 102662

Class: Amino-acid degradation. Proteins placed by automatic annotation (unreviewed entries).

Sub-pathway: glutaryl-CoA from L-lysine
Step 6 of 6: dihydrolipoyllysine-residue succinyltransferase (EC 2.3.1.61). Genes: CRP01_28560 (A0A2D0N4G8)
  N(6)-[(R)-dihydrolipoyl]-L-lysyl-[protein] + succinyl-CoA = N(6)-[(R)-S(8)-succinyldihydrolipoyl]-L-lysyl-[protein] + CoA [RHEA:15213]
